Acetyl-CoA biosynthesis in Polaribacter irgensii 23-P

Class: Metabolic intermediate biosynthesis. Proteins placed by automatic annotation (unreviewed entries).

Sub-pathway: acetyl-CoA from acetate
Step 1 of 2: acetate kinase (EC 2.7.2.1). Genes: ackA (PI23P_00275, A4C2S1)
  acetate + ATP = acetyl phosphate + ADP [RHEA:11352]
Step 2 of 2: phosphate acetyltransferase (EC 2.3.1.8). Genes: PI23P_00270 (A4C2S0)
  acetyl-CoA + phosphate = acetyl phosphate + CoA [RHEA:19521]
